Organism: Halomonas caseinilytica. Proteins placed by automatic annotation (unreviewed entries).

Sub-pathway: 7,8-dihydroneopterin triphosphate from GTP
Step 1 of 1: GTP cyclohydrolase I (EC 3.5.4.16). Genes: folE (SAMN05192556_104234, A0A1M6UDQ7), folE2 (SAMN05192556_107145, A0A1M6XGY1)
  GTP + H2O = 7,8-dihydroneopterin 3'-triphosphate + formate + H(+) [RHEA:17473]

Pathway: 7,8-dihydroneopterin triphosphate biosynthesis (cofactor biosynthesis) in Halomonas caseinilytica.
